Pathway: Monobactam biosynthesis - Xenorhabdus taiwanensis
KEGG pathway xta00261
Organism: Xenorhabdus taiwanensis (Prokaryotes > Bacteria > Enterobacteria > Xenorhabdus)
Derived from the reference map by orthology, which does not show that the pathway is active here.
Only part of this genome's gene assignments is listed here.
Class: Metabolism > Biosynthesis of other secondary metabolites

[Reactions]
L-Aspartate => 4-Phospho-L-aspartate. ATP + L-Aspartate <=> ADP + 4-Phospho-L-aspartate (R00480, EC 2.7.2.4). Catalysed by bifunctional aspartokinase / homoserine dehydrogenase 1: thrA (TCT1_06020).
Sulfate => Adenylyl sulfate. ATP + Sulfate <=> Diphosphate + Adenylyl sulfate (R00529, EC 2.7.7.4). Catalysed by sulfate adenylyltransferase subunit 1: cysN (TCT1_29510); sulfate adenylyltransferase subunit 2: cysD (TCT1_29520).
(2S,4S)-4-Hydroxy-2,3,4,5-tetrahydrodipicolinate => 2,3,4,5-Tetrahydrodipicolinate. 2,3,4,5-Tetrahydrodipicolinate + NAD+ + H2O <=> (2S,4S)-4-Hydroxy-2,3,4,5-tetrahydrodipicolinate + NADH + H+ (R04198, EC 1.17.1.8). Catalysed by 4-hydroxy-tetrahydrodipicolinate reductase: dapB (TCT1_05670).
(2S,4S)-4-Hydroxy-2,3,4,5-tetrahydrodipicolinate => 2,3,4,5-Tetrahydrodipicolinate. 2,3,4,5-Tetrahydrodipicolinate + NADP+ + H2O <=> (2S,4S)-4-Hydroxy-2,3,4,5-tetrahydrodipicolinate + NADPH + H+ (R04199, EC 1.17.1.8). Catalysed by 4-hydroxy-tetrahydrodipicolinate reductase: dapB.

[Other genes on the map]
asd_1 (TCT1_00060): aspartate-semialdehyde dehydrogenase [K00133; EC 1.2.1.11]
